Chromatin organisation > nucleosome remodeling > CHD chromatin remodeling activities > CHD3-type chromatin remodeling factor (PKL/PKR)
Solanum lycopersicum, MapMan bin assignment (MapMan store resource 539)

Identifier: 12.4.7.2
Parent bin: Chromatin organisation > nucleosome remodeling > CHD chromatin remodeling activities

Genes assigned to this bin (3):
- LOC101268002 (CHD3-type chromatin-remodeling factor PICKLE)
- LOC101248171 (protein CHROMATIN REMODELING 4)
- LOC101263831 (CHD3-type chromatin-remodeling factor PICKLE-like)
